Pathway: Non-homologous end-joining - Ensifer sp. PDNC004
KEGG pathway enp03450
Organism: Ensifer sp. PDNC004 (Prokaryotes > Bacteria > Alphaproteobacteria > Ensifer)
The steps and any description are KEGG's general ones. This genome's genes are matched to them by orthology.
Class: Genetic Information Processing > Replication and repair

## Genes
  JVX98_01220: Ku protein [K10979]
  ligD (JVX98_12710): non-homologous end-joining DNA ligase [K01971; EC 6.5.1.1]
